A KEGG organism pathway
Organism: Lelliottia jeotgali (Prokaryotes > Bacteria > Enterobacteria > Lelliottia)
Genes are placed on KEGG's reference pathway by orthology. The organism may not use every step.

[Reactions]
* D-Glucose 1-phosphate => dTDP-glucose. dTTP + D-Glucose 1-phosphate <=> Diphosphate + dTDP-glucose (R02328, EC 2.7.7.24). Catalysed by glucose-1-phosphate thymidylyltransferase: LJPFL01_2715.
* dTDP-glucose => dTDP-4-oxo-6-deoxy-D-glucose. dTDP-glucose <=> dTDP-4-oxo-6-deoxy-D-glucose + H2O (R06513, EC 4.2.1.46). Catalysed by dTDP-glucose 4,6-dehydratase: LJPFL01_2719.

Name of this pathway: Acarbose and validamycin biosynthesis - Lelliottia jeotgali
KEGG pathway lef00525
Class: Metabolism > Biosynthesis of other secondary metabolites
